Glycolysis in Erythranthe guttata

Class: Carbohydrate degradation. Proteins placed by automatic annotation (unreviewed entries).

Sub-pathway: D-glyceraldehyde 3-phosphate and glycerone phosphate from D-glucose
Step 1 of 4: hexokinase (EC 2.7.1.1). Genes: MIMGU_mgv1a019208mg (A0A022QJ08)
  a D-hexose + ATP = a D-hexose 6-phosphate + ADP + H(+) [RHEA:22740]
  D-fructose + ATP = D-fructose 6-phosphate + ADP + H(+) [RHEA:16125]
Step 2 of 4: glucose-6-phosphate isomerase (EC 5.3.1.9). Genes: pgi (MIMGU_mgv1a002902mg, A0A022R915), pgi (MIMGU_mgv1a003701mg, A0A022RXA9)
  alpha-D-glucose 6-phosphate = beta-D-fructose 6-phosphate [RHEA:11816]
Step 3 of 4: diphosphate--fructose-6-phosphate 1-phosphotransferase (EC 2.7.1.90). Genes: PFP-BETA (MIMGU_mgv1a003746mg, A0A022QKC6), PFP-BETA (MIMGU_mgv1a003790mg, A0A022R0V8)
  beta-D-fructose 6-phosphate + diphosphate = beta-D-fructose 1,6-bisphosphate + phosphate + H(+) [RHEA:13613]
Step 3 of 4: 6-phosphofructokinase (EC 2.7.1.11). Genes: PFK (MIMGU_mgv1a004503mg, A0A022PUV0), PFK (MIMGU_mgv1a005493mg, A0A022PX69), PFK (MIMGU_mgv1a005820mg, A0A022QKQ6), PFK (MIMGU_mgv1a005772mg, A0A022QMC4), PFK (MIMGU_mgv1a005513mg, A0A022QTN4), PFK (MIMGU_mgv1a004409mg, A0A022QTR0), PFK (MIMGU_mgv1a004379mg, A0A022RGI2)
  beta-D-fructose 6-phosphate + ATP = beta-D-fructose 1,6-bisphosphate + ADP + H(+) [RHEA:16109]
Step 4 of 4: fructose-bisphosphate aldolase (EC 4.1.2.13). Genes: MIMGU_mgv1a008862mg (A0A022QLY5), MIMGU_mgv1a009925mg (A0A022QQY6), MIMGU_mgv1a007804mg (A0A022QU43), MIMGU_mgv1a007735mg (A0A022RCS7), MIMGU_mgv1a007931mg (A0A022RI82), MIMGU_mgv1a007869mg (A0A022RLB2)
  beta-D-fructose 1,6-bisphosphate = D-glyceraldehyde 3-phosphate + dihydroxyacetone phosphate [RHEA:14729]

Sub-pathway: pyruvate from D-glyceraldehyde 3-phosphate
Step 3 of 5: phosphoglycerate mutase (2,3-diphosphoglycerate-dependent) (EC 5.4.2.11); phosphoglycerate mutase (2,3-diphosphoglycerate-independent) (EC 5.4.2.12). Genes: MIMGU_mgv1a003856mg (A0A022RRM7)
  (2R)-2-phosphoglycerate = (2R)-3-phosphoglycerate [RHEA:15901]
Step 5 of 5: pyruvate kinase (EC 2.7.1.40). Genes: MIMGU_mgv1a003513mg (A0A022PVR1), MIMGU_mgv1a004442mg (A0A022PW61), MIMGU_mgv1a003678mg (A0A022Q7W3), MIMGU_mgv1a0179681mg (A0A022QC22), MIMGU_mgv1a022383mg (A0A022QEA2), MIMGU_mgv1a0270881mg (A0A022QRD6), MIMGU_mgv1a004734mg (A0A022QVS6), MIMGU_mgv1a003773mg (A0A022RB38), MIMGU_mgv1a004441mg (A0A022RF13), MIMGU_mgv1a025703mg (A0A022RJX0), MIMGU_mgv1a002903mg (A0A022RNB2), MIMGU_mgv1a003751mg (A0A022RVL7), MIMGU_mgv1a003745mg (A0A022RWI6)
  pyruvate + ATP = phosphoenolpyruvate + ADP + H(+) [RHEA:18157]

Not placed at a step:
Other members. Genes: MIMGU_mgv1a0063682mg (A0A022PRG6), MIMGU_mgv1a005070mg (A0A022Q0B0), MIMGU_mgv1a004803mg (A0A022Q924), MIMGU_mgv1a0179682mg (A0A022QD31), MIMGU_mgv1a0270882mg (A0A022QN87), MIMGU_mgv1a006438mg (A0A022R8A7), PFP-ALPHA (MIMGU_mgv1a003013mg, A0A022R8L1), PFP-ALPHA (MIMGU_mgv1a003012mg, A0A022RMM8), MIMGU_mgv1a003938mg (A0A022RZM9), MIMGU_mgv1a006774mg (A0A022RZZ5), MIMGU_mgv1a004779mg (A0A022S1L1), MIMGU_mgv1a005054mg (A0A022S3H0)
